L-methionine biosynthesis via de novo pathway in Owenia fusiformis

Class: Amino-acid biosynthesis. Proteins placed by automatic annotation (unreviewed entries).

Sub-pathway: L-methionine from L-homocysteine (MetH route)
Step 1 of 1: methionine synthase (EC 2.1.1.13). Genes: OFUS_LOCUS17798 (A0A8J1UNC5)
  (6S)-5-methyl-5,6,7,8-tetrahydrofolate + L-homocysteine = (6S)-5,6,7,8-tetrahydrofolate + L-methionine [RHEA:11172]

Not placed at a step:
Other members. Genes: OFUS_LOCUS23377 (A0A8J1TCQ1), OFUS_LOCUS14588 (A0A8J1TQR5), OFUS_LOCUS7715 (A0A8J1UBY7), OFUS_LOCUS15447 (A0A8J1XT19)
